Aminoacyl-tRNA synthetases in Pantoea ananatis LMG 20103

Genome GCF_000025405.2 (Gammaproteobacteria); 20 of 26 orthologous groups present.

- AlaS, Alanyl-tRNA synthetase (COG0013; EC 6.1.1.7): PANA_RS15400 (WP_013026903.1, 875 aa)
  tRNA(Ala) + L-alanine + ATP = L-alanyl-tRNA(Ala) + AMP + diphosphate
- AsnS, Aspartyl/asparaginyl-tRNA synthetase (COG0017; EC 6.1.1.22): PANA_RS07010 (WP_013025258.1, 466 aa)
  tRNA(Asn) + L-asparagine + ATP = L-asparaginyl-tRNA(Asn) + AMP + diphosphate + H(+)
- ArgS, Arginyl-tRNA synthetase (COG0018; EC 6.1.1.19): PANA_RS11255 (WP_013026095.1, 576 aa)
  tRNA(Arg) + L-arginine + ATP = L-arginyl-tRNA(Arg) + AMP + diphosphate
- AspS, Aspartyl-tRNA synthetase (COG0173; EC 6.1.1.12): PANA_RS11200 (WP_013026083.1, 592 aa)
  tRNA(Asp) + L-aspartate + ATP = L-aspartyl-tRNA(Asp) + AMP + diphosphate
- GatA, Asp-tRNAAsn/Glu-tRNAGln amidotransferase A subunit or related amidase (COG0154; EC 6.3.5.7): PANA_RS04420 (WP_013024748.1, 465 aa), PANA_RS08115 (WP_013025472.1, 469 aa), PANA_RS09860 (WP_022622799.1, 458 aa)
  L-glutamyl-tRNA(Gln) + L-glutamine + ATP + H2O = L-glutaminyl-tRNA(Gln) + L-glutamate + ADP + phosphate + H(+)
- GlyS, Glycyl-tRNA synthetase beta subunit (COG0751; EC 6.1.1.14): PANA_RS00495 (WP_013024008.1, 689 aa)
  tRNA(Gly) + glycine + ATP = glycyl-tRNA(Gly) + AMP + diphosphate
- GlyQ, Glycyl-tRNA synthetase alpha subunit (COG0752; EC 6.1.1.14): PANA_RS00490 (WP_013024007.1, 303 aa)
  tRNA(Gly) + glycine + ATP = glycyl-tRNA(Gly) + AMP + diphosphate
- HisS, Histidyl-tRNA synthetase (COG0124; EC 6.1.1.21): PANA_RS14510 (WP_013026733.1, 424 aa)
  tRNA(His) + L-histidine + ATP = L-histidyl-tRNA(His) + AMP + diphosphate + H(+)
- IleS, Isoleucyl-tRNA synthetase (COG0060; EC 6.1.1.5): PANA_RS03455 (WP_013024563.1, 939 aa)
  tRNA(Ile) + L-isoleucine + ATP = L-isoleucyl-tRNA(Ile) + AMP + diphosphate
- LeuS, Leucyl-tRNA synthetase (COG0495; EC 6.1.1.4): PANA_RS05785 (WP_013025019.1, 860 aa)
  tRNA(Leu) + L-leucine + ATP = L-leucyl-tRNA(Leu) + AMP + diphosphate
- LysU, Lysyl-tRNA synthetase (class II) (COG1190; EC 6.1.1.6): PANA_RS15885 (WP_013026998.1, 506 aa)
  tRNA(Lys) + L-lysine + ATP = L-lysyl-tRNA(Lys) + AMP + diphosphate
- MetG, Methionyl-tRNA synthetase (COG0143; EC 6.1.1.10): PANA_RS12845 (WP_013026412.1, 677 aa)
  tRNA(Met) + L-methionine + ATP = L-methionyl-tRNA(Met) + AMP + diphosphate
- PheS, Phenylalanyl-tRNA synthetase alpha subunit (COG0016; EC 6.1.1.20): PANA_RS08660 (WP_013025578.1, 327 aa)
  tRNA(Phe) + L-phenylalanine + ATP = L-phenylalanyl-tRNA(Phe) + AMP + diphosphate + H(+)
- PheT, Phenylalanyl-tRNA synthetase beta subunit (COG0072; EC 6.1.1.20): PANA_RS08665 (WP_013025579.1, 795 aa)
  tRNA(Phe) + L-phenylalanine + ATP = L-phenylalanyl-tRNA(Phe) + AMP + diphosphate + H(+)
- ProS, Prolyl-tRNA synthetase (COG0442; EC 6.1.1.15): PANA_RS04195 (WP_013024709.1, 572 aa)
  tRNA(Pro) + L-proline + ATP = L-prolyl-tRNA(Pro) + AMP + diphosphate
- SerS, Seryl-tRNA synthetase (COG0172; EC 6.1.1.11): PANA_RS06875 (WP_013025231.1, 430 aa)
  (1) tRNA(Ser) + L-serine + ATP = L-seryl-tRNA(Ser) + AMP + diphosphate + H(+). (2) tRNA(Sec) + L-serine + ATP = L-seryl-tRNA(Sec) + AMP + diphosphate + H(+)
- TrpS, Tryptophanyl-tRNA synthetase (COG0180; EC 6.1.1.2): PANA_RS18585 (WP_013027501.1, 334 aa)
  tRNA(Trp) + L-tryptophan + ATP = L-tryptophyl-tRNA(Trp) + AMP + diphosphate + H(+)
- TyrS, Tyrosyl-tRNA synthetase (COG0162; EC 6.1.1.1): PANA_RS09055 (WP_014605927.1, 424 aa)
  tRNA(Tyr) + L-tyrosine + ATP = L-tyrosyl-tRNA(Tyr) + AMP + diphosphate + H(+)
- ThrS, Threonyl-tRNA synthetase (COG0441; EC 6.1.1.3): PANA_RS08640 (WP_013025576.1, 642 aa)
  tRNA(Thr) + L-threonine + ATP = L-threonyl-tRNA(Thr) + AMP + diphosphate + H(+)
- ValS, Valyl-tRNA synthetase (COG0525; EC 6.1.1.9): PANA_RS02575 (WP_013024389.1, 951 aa)
  tRNA(Val) + L-valine + ATP = L-valyl-tRNA(Val) + AMP + diphosphate
Not found in this genome: CysS (COG0215), GatB (COG0064), GatC (COG0721), GRS1 (COG0423), LysS (COG1384), SepRS (COG2024)
